A KEGG organism pathway
Organism: Rhizobium favelukesii (Prokaryotes > Bacteria > Alphaproteobacteria > Rhizobium)
Derived from the reference map by orthology, which does not show that the pathway is active here.

[Reactions]
* Cephalosporin C => Deacetylcephalosporin C. Cephalosporin C + H2O <=> Deacetylcephalosporin C + Acetate (R03062, EC 3.1.1.41). Catalysed by cephalosporin-C deacetylase: LPU83_3653.
* Penicillin => Penicilloic acid. Penicillin + H2O <=> Penicilloic acid (R06363, EC 3.5.2.6). Catalysed by beta-lactamase class A: bla (LPU83_1203).

[Other genes on the map]
* LPU83_pLPU83c0775: isopenicillin-N N-acyltransferase [K19200]

This pathway is Penicillin and cephalosporin biosynthesis - Rhizobium favelukesii.
KEGG pathway rhl00311
Class: Metabolism > Biosynthesis of other secondary metabolites
